# Galactose metabolism - Streptococcus koreensis
KEGG pathway ski00052
Organism: Streptococcus koreensis (Prokaryotes > Bacteria > Bacilli > Streptococcus)
Genes are placed on KEGG's reference pathway by orthology. The organism may not use every step.
Class: Metabolism > Carbohydrate metabolism

## Galactose degradation, Leloir pathway, galactose => alpha-D-glucose-1P (module M00632, complete in this genome)
1) D-Galactose <=> alpha-D-Galactose (R10619, EC 5.1.3.3). Catalysed by aldose 1-epimerase: D7D50_02785.
2) alpha-D-Galactose => alpha-D-Galactose 1-phosphate. ATP + alpha-D-Galactose <=> ADP + alpha-D-Galactose 1-phosphate (R01092, EC 2.7.1.6). Catalysed by galactokinase: D7D50_08940.
3) alpha-D-Galactose 1-phosphate + UDP-glucose <=> UDP-alpha-D-galactose + D-Glucose 1-phosphate. UDP-glucose + alpha-D-Galactose 1-phosphate <=> D-Glucose 1-phosphate + UDP-alpha-D-galactose (R00955, EC 2.7.7.12). Catalysed by UDPglucose--hexose-1-phosphate uridylyltransferase: galT (D7D50_08935).
4) UDP-alpha-D-galactose <=> UDP-glucose. UDP-glucose <=> UDP-alpha-D-galactose (R00291, EC 5.1.3.2). Catalysed by UDP-glucose 4-epimerase: galE (D7D50_06880), galE (D7D50_08930).

## Further reactions
* UDP-alpha-D-galactose <=> UDP-alpha-D-galactofuranose (R00505, EC 5.4.99.9). Catalysed by UDP-galactopyranose mutase: glf (D7D50_03605).
* D-Tagatose 6-phosphate <=> D-Tagatose 1,6-bisphosphate. D-Tagatose 6-phosphate + ATP <=> D-Tagatose 1,6-bisphosphate + ADP (R03236, EC 2.7.1.11, 2.7.1.144). Catalysed by 6-phosphofructokinase 1: pfkA (D7D50_09180); tagatose 6-phosphate kinase: D7D50_01360, D7D50_09675.
* D-Tagatose 1,6-bisphosphate <=> Glycerone phosphate + D-Glyceraldehyde 3-phosphate (R01069, EC 4.1.2.40). Catalysed by tagatose 1,6-diphosphate aldolase: lacD (D7D50_01355), lacD (D7D50_09670).
* D-Tagatose 6-phosphate <=> D-Tagatose 1,6-bisphosphate. CTP + D-Tagatose 6-phosphate <=> CDP + D-Tagatose 1,6-bisphosphate (R03237, EC 2.7.1.11). Catalysed by 6-phosphofructokinase 1: pfkA.
* D-Tagatose 6-phosphate <=> D-Tagatose 1,6-bisphosphate. UTP + D-Tagatose 6-phosphate <=> UDP + D-Tagatose 1,6-bisphosphate (R03238, EC 2.7.1.11). Catalysed by 6-phosphofructokinase 1: pfkA.
* D-Tagatose 6-phosphate <=> D-Tagatose 1,6-bisphosphate. ITP + D-Tagatose 6-phosphate <=> IDP + D-Tagatose 1,6-bisphosphate (R03239, EC 2.7.1.11). Catalysed by 6-phosphofructokinase 1: pfkA.
* Lactose => alpha-D-Glucose + D-Galactose. Lactose + H2O <=> alpha-D-Glucose + D-Galactose (R01678, EC 3.2.1.23). Catalysed by beta-galactosidase: D7D50_03695.
* alpha-D-Glucose <=> alpha-D-Glucose 6-phosphate. ATP + alpha-D-Glucose <=> ADP + alpha-D-Glucose 6-phosphate (R01786, EC 2.7.1.2). Catalysed by glucokinase: D7D50_07685.
* Lactose => Lactose 6'-phosphate. Protein N(pi)-phospho-L-histidine + Lactose <=> Protein histidine + Lactose 6'-phosphate (R04393, EC 2.7.1.207). Catalysed by lactose PTS system EIIA component: D7D50_01345; lactose PTS system EIICB component: D7D50_01340.
* Lactose 6'-phosphate => D-Galactose 6-phosphate. Lactose 6'-phosphate + H2O <=> beta-D-Glucose + D-Galactose 6-phosphate (R03256, EC 3.2.1.85). Catalysed by 6-phospho-beta-galactosidase: lacG (D7D50_01335).
* D-Galactose 6-phosphate <=> D-Tagatose 6-phosphate (R03240, EC 5.3.1.26). Catalysed by galactose-6-phosphate isomerase: lacB (D7D50_01365), lacA (D7D50_01370), lacB (D7D50_09680), lacA (D7D50_09685).
* Galactan => D-Galactose. Galactan + H2O <=> D-Galactose + Galactan (R01105, EC 3.2.1.23). Catalysed by beta-galactosidase: D7D50_03695; beta-galactosidase: D7D50_02815.
* alpha-D-Galactosyl-(1->3)-1D-myo-inositol <=> D-Galactose + myo-Inositol. alpha-D-Galactosyl-(1->3)-1D-myo-inositol + H2O <=> myo-Inositol + D-Galactose (R01194, EC 3.2.1.22). Catalysed by alpha-galactosidase: D7D50_08970.
* Raffinose => Sucrose. Raffinose + H2O <=> D-Galactose + Sucrose (R01103, EC 3.2.1.22). Catalysed by alpha-galactosidase: D7D50_08970.
* Sucrose => D-Glucose + D-Fructose. Sucrose + H2O <=> D-Fructose + D-Glucose (R00801, EC 3.2.1.10, 3.2.1.26). Catalysed by oligo-1,6-glucosidase: D7D50_04670; beta-fructofuranosidase: D7D50_05200.
* Raffinose => Melibiose. Raffinose + H2O <=> Melibiose + D-Fructose (R02410, EC 3.2.1.26). Catalysed by beta-fructofuranosidase: D7D50_05200.
* Melibiose => D-Galactose + D-Glucose. Melibiose + H2O <=> D-Galactose + D-Glucose (R01101, EC 3.2.1.22). Catalysed by alpha-galactosidase: D7D50_08970.
* Stachyose => D-Galactose + Raffinose. Stachyose + H2O <=> Raffinose + D-Galactose (R03634, EC 3.2.1.22). Catalysed by alpha-galactosidase: D7D50_08970.
* Stachyose => D-Gal alpha 1->6D-Gal alpha 1->6D-Glucose. Stachyose + H2O <=> D-Gal alpha 1->6D-Gal alpha 1->6D-Glucose + D-Fructose (R03635, EC 3.2.1.26). Catalysed by beta-fructofuranosidase: D7D50_05200.
* D-Gal alpha 1->6D-Gal alpha 1->6D-Glucose => Melibiose + D-Galactose. D-Gal alpha 1->6D-Gal alpha 1->6D-Glucose + H2O <=> D-Galactose + Melibiose (R05549, EC 3.2.1.22). Catalysed by alpha-galactosidase: D7D50_08970.
* D-Glucose 1-phosphate <=> UDP-glucose. UTP + D-Glucose 1-phosphate <=> Diphosphate + UDP-glucose (R00289, EC 2.7.7.9). Catalysed by UTP--glucose-1-phosphate uridylyltransferase: galU (D7D50_03840).
* D-Glucose 1-phosphate <=> alpha-D-Glucose 6-phosphate (R00959, EC 5.4.2.2). Catalysed by phosphoglucomutase: D7D50_08130.
* 3-beta-D-Galactosyl-sn-glycerol <=> Glycerol + D-Galactose. 3-beta-D-Galactosyl-sn-glycerol + H2O <=> D-Galactose + Glycerol (R01104, EC 3.2.1.22). Catalysed by alpha-galactosidase: D7D50_08970.
* Epimelibiose <=> D-Mannose + D-Galactose. Epimelibiose + H2O <=> D-Mannose + D-Galactose (R01329, EC 3.2.1.22). Catalysed by alpha-galactosidase: D7D50_08970.
* Melibiitol <=> D-Sorbitol + D-Galactose. Melibiitol + H2O <=> D-Sorbitol + D-Galactose (R02926, EC 3.2.1.22). Catalysed by alpha-galactosidase: D7D50_08970.
* N-Acetyl-D-galactosamine => N-Acetyl-D-galactosamine 6-phosphate. N-Acetyl-D-galactosamine + Protein N(pi)-phospho-L-histidine <=> N-Acetyl-D-galactosamine 6-phosphate + Protein histidine (R08366, EC 2.7.1.-). Catalysed by N-acetylgalactosamine PTS system EIIA component: D7D50_01920.
* D-Galactosamine 6-phosphate => D-Tagatose 6-phosphate. D-Galactosamine 6-phosphate + H2O <=> D-Tagatose 6-phosphate + Ammonia (R08365, EC 3.5.99.-). Catalysed by D-galactosamine 6-phosphate deaminase/isomerase: D7D50_02790.
* D-Galactosamine => D-Galactosamine 6-phosphate. D-Galactosamine + Protein N(pi)-phospho-L-histidine <=> D-Galactosamine 6-phosphate + Protein histidine (R08367, EC 2.7.1.-). Catalysed by N-acetylgalactosamine PTS system EIIA component: D7D50_01920.

## Compounds on the reference map, across all species
UDP-glucose; D-Glucose; UDP-alpha-D-galactose; D-Fructose 6-phosphate; Sucrose; D-Fructose; D-Glucose 1-phosphate; Glycerone phosphate; Glycerol; D-Glyceraldehyde 3-phosphate; D-Galactose; myo-Inositol; D-Mannose; Lactose; alpha-D-Glucose; alpha-D-Galactose 1-phosphate; Raffinose; D-Glyceraldehyde; alpha-D-Glucose 6-phosphate; D-Sorbitol; D-Tagatose; D-Galactonate; alpha-D-Galactose; D-Tagatose 6-phosphate; D-Galactose 6-phosphate; N-Acetyl-D-galactosamine; 2-Dehydro-3-deoxy-D-galactonate; alpha-D-Galactosyl-(1->3)-1D-myo-inositol; 2-Dehydro-3-deoxy-6-phospho-D-galactonate; Stachyose; Galactitol; D-Galactosamine; D-Galactono-1,5-lactone; D-Galactono-1,4-lactone; UDP-alpha-D-galactofuranose; D-Tagatose 1,6-bisphosphate; Lactose 6'-phosphate; Melibiitol; Epimelibiose; 3-beta-D-Galactosyl-sn-glycerol; Melibiose; D-Gal alpha 1->6D-Gal alpha 1->6D-Glucose; Galactan; Galactitol 1-phosphate; N-Acetyl-D-galactosamine 6-phosphate; D-Galactosamine 6-phosphate

## Modules complete in this genome
* Galactose degradation, Leloir pathway, galactose => alpha-D-glucose-1P (M00632)
* UDP-Gal biosynthesis, Gal => UDP-Gal (M00554)
* UDP-Galf biosynthesis, UDP-Glc => UDP-Galf (M01004)

## Related pathways
* Glycolysis / Gluconeogenesis; Pentose phosphate pathway; Pentose and glucuronate interconversions; Fructose and mannose metabolism; Amino sugar and nucleotide sugar metabolism
